Translation factors in Neoasaia chiangmaiensis NBRC 101099

Genome GCF_002005465.1 (Alphaproteobacteria); 10 of 21 orthologous groups present.

- TufA, Translation elongation factor EF-Tu, a GTPase (COG0050): A0U93_RS06360 (WP_077806599.1, 396 aa)
- Pth, Peptidyl-tRNA hydrolase (COG0193; EC 3.1.1.29): A0U93_RS09360 (WP_077808444.1, 192 aa)
  an N-acyl-L-alpha-aminoacyl-tRNA + H2O = an N-acyl-L-amino acid + a tRNA + H(+)
- PrfA, Protein chain release factor RF1 (COG0216): A0U93_RS02760 (WP_077806000.1, 352 aa)
- Efp, Translation elongation factor P (EF-P)/translation initiation factor 5A (eIF-5A) (COG0231): A0U93_RS14540 (WP_077807959.1, 188 aa)
- Tsf, Translation elongation factor EF-Ts (COG0264): A0U93_RS03250 (WP_077806076.1, 301 aa)
- InfC, Translation initiation factor IF-3 (COG0290): A0U93_RS02085 (WP_077805892.1, 173 aa)
- FusA, Translation elongation factor EF-G, a GTPase (COG0480): A0U93_RS04280 (WP_077806253.1, 702 aa)
- InfB, Translation initiation factor IF-2, a GTPase (COG0532): A0U93_RS14945 (WP_077808028.1, 930 aa)
- PrfB, Protein chain release factor PrfB (COG1186): A0U93_RS07890 (WP_147150790.1, 376 aa), A0U93_RS14015 (WP_077807877.1, 140 aa)
- PrfC, Peptide chain release factor RF-3 (COG4108): A0U93_RS09050 (WP_077807070.1, 521 aa)
Not found in this genome: SUI1 (COG0023), InfA (COG0361), SUI2 (COG1093), GCD2 (COG1184), eRF1 (COG1503), GCD7 (COG1601), TIF6 (COG1976), EFB1 (COG2092), SelB (COG3276), TEF1 (COG5256), GCD11 (COG5257)
